CMTM8
Organism: Homo sapiens
Evidence: text mining, prediction, high-throughput screens or automatic expansion of pathway diagrams; not curated as such by hand
Identifier: Q8IZV2
Protein name: CKLF-like MARVEL transmembrane domain-containing protein 8

Text-mined or predicted regulation:
1. Transcription factors without a cited paper, each regulates transcription of CMTM8: CEBPA, CTCF, ESR1, FOXA1, GATA2, GATA3, HNF4A, STAT1, TFAP2C [PAZAR, DoRothEA confidence D]